Protein glycosylation in Tetrapisispora phaffii CBS 4417

Class: Protein modification. Proteins placed by automatic annotation (unreviewed entries).

Member: UDP-N-acetylglucosamine--dolichyl-phosphate N-acetylglucosaminephosphotransferase (EC 2.7.8.15). Genes: TPHA0N01080 (TPHA_0N01080, G8C161)
  a di-trans,poly-cis-dolichyl phosphate + UDP-N-acetyl-alpha-D-glucosamine = an N-acetyl-alpha-D-glucosaminyl-diphospho-di-trans,poly-cis-dolichol + UMP [RHEA:13289]
Member: chitobiosyldiphosphodolichol beta-mannosyltransferase (EC 2.4.1.142). Genes: TPHA0A03560 (TPHA_0A03560, G8BNF4)
  an N,N'-diacetylchitobiosyl-diphospho-di-trans,poly-cis-dolichol + GDP-alpha-D-mannose = a beta-D-Man-(1->4)-beta-D-GlcNAc-(1->4)-alpha-D-GlcNAc-diphospho-di-trans,poly-cis-dolichol + GDP + H(+) [RHEA:13865]
Member: dolichyl-phosphate-mannose--protein mannosyltransferase (EC 2.4.1.109). Genes: TPHA0A04800 (TPHA_0A04800, G8BNS7), TPHA0B00290 (TPHA_0B00290, G8BQA4), TPHA0C03750 (TPHA_0C03750, G8BQL5)
  a di-trans,poly-cis-dolichyl beta-D-mannosyl phosphate + L-seryl-[protein] = 3-O-(alpha-D-mannosyl)-L-seryl-[protein] + a di-trans,poly-cis-dolichyl phosphate + H(+) [RHEA:17377]
  a di-trans,poly-cis-dolichyl beta-D-mannosyl phosphate + L-threonyl-[protein] = 3-O-(alpha-D-mannosyl)-L-threonyl-[protein] + a di-trans,poly-cis-dolichyl phosphate + H(+) [RHEA:53396]
Member: dolichyl-phosphate beta-D-mannosyltransferase (EC 2.4.1.83). Genes: TPHA0I03280 (TPHA_0I03280, G8BY51)
  a di-trans,poly-cis-dolichyl phosphate + GDP-alpha-D-mannose = a di-trans,poly-cis-dolichyl beta-D-mannosyl phosphate + GDP [RHEA:21184]
Member: dolichyl-diphosphooligosaccharide--protein glycotransferase (EC 2.4.99.18). Genes: TPHA0K01660 (TPHA_0K01660, G8BZH1)
  a di-trans,poly-cis-dolichyl diphosphooligosaccharide + L-asparaginyl-[protein] = N(4)-(oligosaccharide-(1->4)-N-acetyl-beta-D-glucosaminyl-(1->4)-N-acetyl-beta-D-glucosaminyl)-L-asparaginyl-[protein] + a di-trans,poly-cis-dolichyl diphosphate + H(+) [RHEA:22980]
Member: GDP-Man:Man1GlcNAc2-PP-dolichol alpha-1,3-mannosyltransferase (EC 2.4.1.132); GDP-Man:Man2GlcNAc2-PP-dolichol alpha-1,6-mannosyltransferase (EC 2.4.1.257). Genes: TPHA0J02410 (TPHA_0J02410, G8BYW9)
  a beta-D-Man-(1->4)-beta-D-GlcNAc-(1->4)-alpha-D-GlcNAc-diphospho-di-trans,poly-cis-dolichol + GDP-alpha-D-mannose = an alpha-D-Man-(1->3)-beta-D-Man-(1->4)-beta-D-GlcNAc-(1->4)-alpha-D-GlcNAc-diphospho-di-trans,poly-cis-dolichol + GDP + H(+) [RHEA:29515]
  an alpha-D-Man-(1->3)-beta-D-Man-(1->4)-beta-D-GlcNAc-(1->4)-alpha-D-GlcNAc-diphospho-di-trans,poly-cis-dolichol + GDP-alpha-D-mannose = an alpha-D-Man-(1->3)-[alpha-D-Man-(1->6)]-beta-D-Man-(1->4)-beta-D-GlcNAc-(1->4)-alpha-D-GlcNAc-diphospho-di-trans,poly-cis-dolichol + GDP + H(+) [RHEA:29519]
Member: GDP-Man:Man3GlcNAc2-PP-dolichol alpha-1,2-mannosyltransferase (EC 2.4.1.131). Genes: TPHA0D01640 (TPHA_0D01640, G8BSI3)
  an alpha-D-Man-(1->3)-[alpha-D-Man-(1->6)]-beta-D-Man-(1->4)-beta-D-GlcNAc-(1->4)-alpha-D-GlcNAc-diphospho-di-trans,poly-cis-dolichol + 2 GDP-alpha-D-mannose = an alpha-D-Man-(1->2)-alpha-D-Man-(1->2)-alpha-D-Man-(1->3)-[alpha-D-Man-(1->6)]-beta-D-Man-(1->4)-beta-D-GlcNAc-(1->4)-alpha-D-GlcNAc-diphospho-di-trans,poly-cis-dolichol + 2 GDP + 2 H(+) [RHEA:29523]
Member: dolichyl-P-Man:Man5GlcNAc2-PP-dolichol alpha-1,3-mannosyltransferase (EC 2.4.1.258). Genes: TPHA0K00760 (TPHA_0K00760, G8BZ82)
  an alpha-D-Man-(1->2)-alpha-D-Man-(1->2)-alpha-D-Man-(1->3)-[alpha-D-Man-(1->6)]-beta-D-Man-(1->4)-beta-D-GlcNAc-(1->4)-alpha-D-GlcNAc-diphospho-di-trans,poly-cis-dolichol + a di-trans,poly-cis-dolichyl beta-D-mannosyl phosphate = an alpha-D-Man-(1->2)-alpha-D-Man-(1->2)-alpha-D-Man-(1->3)-[alpha-D-Man-(1->3)-alpha-D-Man-(1->6)]-beta-D-Man-(1->4)-beta-D-GlcNAc-(1->4)-alpha-D-GlcNAc-diphospho-di-trans,poly-cis-dolichol + a di-trans,poly-cis-dolichyl phosphate + H(+) [RHEA:29527]
Member: dolichyl-P-Man:Man7GlcNAc2-PP-dolichol alpha-1,6-mannosyltransferase (EC 2.4.1.260). Genes: TPHA0M01820 (TPHA_0M01820, G8C0P2)
  an alpha-D-Man-(1->2)-alpha-D-Man-(1->2)-alpha-D-Man-(1->3)-[alpha-D-Man-(1->2)-alpha-D-Man-(1->3)-alpha-D-Man-(1->6)]-beta-D-Man-(1->4)-beta-D-GlcNAc-(1->4)-alpha-D-GlcNAc-diphospho-di-trans,poly-cis-dolichol + a di-trans,poly-cis-dolichyl beta-D-mannosyl phosphate = an alpha-D-Man-(1->2)-alpha-D-Man-(1->2)-alpha-D-Man-(1->3)-[alpha-D-Man-(1->2)-alpha-D-Man-(1->3)-[alpha-D-Man-(1->6)]-alpha-D-Man-(1->6)]-beta-D-Man-(1->4)-beta-D-GlcNAc-(1->4)-alpha-D-GlcNAc-diphospho-di-trans,poly-cis-dolichol + a di-trans,poly-cis-dolichyl phosphate + H(+) [RHEA:29535]
Member: dolichyl-P-Glc:Glc2Man9GlcNAc2-PP-dolichol alpha-1,2-glucosyltransferase (EC 2.4.1.256). Genes: TPHA0A05070 (TPHA_0A05070, G8BNV4)
  an alpha-D-Glc-(1->3)-alpha-D-Glc-(1->3)-alpha-D-Man-(1->2)-alpha-D-Man-(1->2)-alpha-D-Man-(1->3)-[alpha-D-Man-(1->2)-alpha-D-Man-(1->3)-[alpha-D-Man-(1->2)-alpha-D-Man-(1->6)]-alpha-D-Man-(1->6)]-beta-D-Man-(1->4)-beta-D-GlcNAc-(1->4)-alpha-D-GlcNAc-diphospho-di-trans,poly-cis-dolichol + a di-trans,poly-cis-dolichyl beta-D-glucosyl phosphate = a alpha-D-Glc-(1->2)-alpha-D-Glc-(1->3)-alpha-D-Glc-(1->3)-alpha-D-Man-(1->2)-alpha-D-Man-(1->2)-alpha-D-Man-(1->3)-[alpha-D-Man-(1->2)-alpha-D-Man-(1->3)-[alpha-D-Man-(1->2)-alpha-D-Man-(1->6)]-alpha-D-Man-(1->6)]-beta-D-Man-(1->4)-beta-D-GlcNAc-(1->4)-alpha-D-GlcNAc-diphospho-di-trans,poly-cis-dolichol + a di-trans,poly-cis-dolichyl phosphate + H(+) [RHEA:29543]
Member: dolichyl-P-Glc:Glc1Man9GlcNAc2-PP-dolichol alpha-1,3-glucosyltransferase (EC 2.4.1.265). Genes: TPHA0J01380 (TPHA_0J01380, G8BYL8)
  an alpha-D-Glc-(1->3)-alpha-D-Man-(1->2)-alpha-D-Man-(1->2)-alpha-D-Man-(1->3)-[alpha-D-Man-(1->2)-alpha-D-Man-(1->3)-[alpha-D-Man-(1->2)-alpha-D-Man-(1->6)]-alpha-D-Man-(1->6)]-beta-D-Man-(1->4)-beta-D-GlcNAc-(1->4)-alpha-D-GlcNAc-diphospho-di-trans,poly-cis-dolichol + a di-trans,poly-cis-dolichyl beta-D-glucosyl phosphate = an alpha-D-Glc-(1->3)-alpha-D-Glc-(1->3)-alpha-D-Man-(1->2)-alpha-D-Man-(1->2)-alpha-D-Man-(1->3)-[alpha-D-Man-(1->2)-alpha-D-Man-(1->3)-[alpha-D-Man-(1->2)-alpha-D-Man-(1->6)]-alpha-D-Man-(1->6)]-beta-D-Man-(1->4)-beta-D-GlcNAc-(1->4)-alpha-D-GlcNAc-diphospho-di-trans,poly-cis-dolichol + a di-trans,poly-cis-dolichyl phosphate + H(+) [RHEA:31307]
Member: ditrans,polycis-polyprenyl diphosphate synthase [(2E,6E)-farnesyl diphosphate specific] (EC 2.5.1.87). Genes: TPHA0P00910 (TPHA_0P00910, G8C271)
  n isopentenyl diphosphate + (2E,6E)-farnesyl diphosphate = a di-trans,poly-cis-polyprenyl diphosphate + n diphosphate [RHEA:53008]
Member: dolichyl-phosphate-mannose--protein mannosyltransferase (EC 2.4.1.109). Genes: TPHA0E01230 (TPHA_0E01230, G8BTJ0), TPHA0G01950 (TPHA_0G01950, G8BVV3), TPHA0H02700 (TPHA_0H02700, G8BWM2), TPHA0L00440 (TPHA_0L00440, G8BZS2)
  a di-trans,poly-cis-dolichyl beta-D-mannosyl phosphate + L-threonyl-[protein] = 3-O-(alpha-D-mannosyl)-L-threonyl-[protein] + a di-trans,poly-cis-dolichyl phosphate + H(+) [RHEA:53396]
  a di-trans,poly-cis-dolichyl beta-D-mannosyl phosphate + L-seryl-[protein] = 3-O-(alpha-D-mannosyl)-L-seryl-[protein] + a di-trans,poly-cis-dolichyl phosphate + H(+) [RHEA:17377]
Member: polyprenal reductase (EC 1.3.1.94). Genes: TPHA0K00940 (TPHA_0K00940, G8BZA0)
  a di-trans,poly-cis-dolichal + NADP(+) = a di-trans,poly-cis-polyprenal + NADPH + H(+) [RHEA:80727]
Other members. Genes: TPHA0B02500 (TPHA_0B02500, G8BPJ2), TPHA0C03830 (TPHA_0C03830, G8BQM3), TPHA0F01670 (TPHA_0F01670, G8BV69), TPHA0I02300 (TPHA_0I02300, G8BXV6), TPHA0J00350 (TPHA_0J00350, G8BYB6), TPHA0K01220 (TPHA_0K01220, G8BZC8), TPHA0N00730 (TPHA_0N00730, G8C126), TPHA0P01690 (TPHA_0P01690, G8C2E9)
